L-proline biosynthesis in Okibacterium fritillariae

Class: Amino-acid biosynthesis. Proteins placed by automatic annotation (unreviewed entries).

Sub-pathway: L-glutamate 5-semialdehyde from L-glutamate
Step 1 of 2: glutamate 5-kinase (EC 2.7.2.11). Genes: proB (SAMN06309945_1381, A0A1T5JAQ2)
  L-glutamate + ATP = L-glutamyl 5-phosphate + ADP [RHEA:14877]
Step 2 of 2: glutamate-5-semialdehyde dehydrogenase (EC 1.2.1.41). Genes: proA (SAMN06309945_1382, A0A1T5JAW8)
  L-glutamate 5-semialdehyde + phosphate + NADP(+) = L-glutamyl 5-phosphate + NADPH + H(+) [RHEA:19541]

Sub-pathway: L-proline from L-glutamate 5-semialdehyde
Step 1 of 1: pyrroline-5-carboxylate reductase (EC 1.5.1.2). Genes: proC (SAMN06309945_0681, A0A1T5IP74)
  L-proline + NADP(+) = (S)-1-pyrroline-5-carboxylate + NADPH + 2 H(+) [RHEA:14109]
  L-proline + NAD(+) = (S)-1-pyrroline-5-carboxylate + NADH + 2 H(+) [RHEA:14105]
